Organism: Cladophialophora carrionii. Proteins placed by automatic annotation (unreviewed entries).

Other members. Genes: uba2 (CLCR_05608, A0A1C1C8Q1), CLCR_04052 (A0A1C1CID4), pli1 (CLCR_06847, A0A1C1CQR2)

Pathway: protein sumoylation (protein modification) in Cladophialophora carrionii.
